Pathway: Naphthalene degradation - Methyloraptor flagellatus
KEGG pathway mflg00626
Organism: Methyloraptor flagellatus (Prokaryotes > Bacteria > Alphaproteobacteria > Methyloraptor)
The steps and any description are KEGG's general ones. This genome's genes are matched to them by orthology.
Only part of this genome's gene assignments is listed here.
Class: Metabolism > Xenobiotics biodegradation and metabolism

## Reactions
- 1-Hydroxymethylnaphthalene => 1-Naphthaldehyde. 1-Hydroxymethylnaphthalene + NAD+ <=> 1-Naphthaldehyde + NADH + H+ (R06917, EC 1.1.1.1). Catalysed by alcohol dehydrogenase, propanol-preferring: adhP (ABS361_02925).
- (2-Naphthyl)methanol => 2-Naphthaldehyde. (2-Naphthyl)methanol + NAD+ <=> 2-Naphthaldehyde + NADH + H+ (R06927, EC 1.1.1.1). Catalysed by alcohol dehydrogenase, propanol-preferring: adhP.
